Organism: Beta vulgaris subsp. vulgaris
Source: MapMan bin assignment (MapMan store resource 534)

Component NOC1/SWA2 (1):
bv7_169480_uxot

Component NOC2 (3):
bv8_197410_mpdj bv7_171970_nchd bv2_036430_mapp

Component NOC3 (1):
bv2_038110_rgef

MapMan bin: Protein biosynthesis > ribosome biogenesis > large ribosomal subunit (LSU) > LSU processome > pre-60S ribosomal subunit nuclear export > NOC export complexes
Identifier: 17.1.2.2.2.1
Parent bin: Protein biosynthesis > ribosome biogenesis > large ribosomal subunit (LSU) > LSU processome > pre-60S ribosomal subunit nuclear export
Child terms with annotated genes: Protein biosynthesis > ribosome biogenesis > large ribosomal subunit (LSU) > LSU processome > pre-60S ribosomal subunit nuclear export > NOC export complexes > component NOC1/SWA2 (1); Protein biosynthesis > ribosome biogenesis > large ribosomal subunit (LSU) > LSU processome > pre-60S ribosomal subunit nuclear export > NOC export complexes > component NOC2 (3); Protein biosynthesis > ribosome biogenesis > large ribosomal subunit (LSU) > LSU processome > pre-60S ribosomal subunit nuclear export > NOC export complexes > component NOC3 (1)
